One subsystem of EMBL GEMs Corynebacterium capitovis DSM 44611, a genome-scale metabolic model of Corynebacterium capitovis DSM 44611: 4 reactions.
The model file names no subsystems; reactions are grouped by the subsystem or pathway that their identifiers have in BiGG, VMH, KEGG or MetaCyc, so a group may be only a fragment of its pathway.

1. Galactosyltransferase LPS O antigen biosynthesis
   Undecaprenyl phosphate + UDPgalactose => UMP + Undecaprenyl-diphosphate-galactose  (cytosol)

2. Rhamnosyl transferase LPS O antigen biosynthesis
   DTDP-L-rhamnose + Undecaprenyl-diphosphate-galactose => DTDP + H+ + Undecaprenyl-diphosphate-galactose-rhamnose  (cytosol)

3. Mannosyl transferase LPS O antigen biosynthesis
   GDP-D-mannose + Undecaprenyl-diphosphate-galactose-rhamnose => GDP + H+ + Undecaprenyl-diphosphate-galactose-rhamnose-mannose  (cytosol)

4. Abequosyl transferase LPS O antigen biosynthesis
   Undecaprenyl-diphosphate-galactose-rhamnose-mannose + CDP-abequose => CDP + H+ + Undecaprenyl diphosphate galactose-rhamnose-mannose-abequose  (cytosol)

Subsystem: Lipopolysaccharide Biosynthesis / Recycling